# Cell cycle organisation > mitosis and meiosis > sister chromatid separation > cohesin regulator complex

Organism: Lonicera japonica
Source: MapMan bin assignment (PLAZA 5.0)

Cell cycle organisation > mitosis and meiosis > sister chromatid separation > cohesin regulator complex > component SMC1/TTN8 (1):
- Lj1A67T41

Cell cycle organisation > mitosis and meiosis > sister chromatid separation > cohesin regulator complex > component SMC3/TTN7 (9):
Lj2C853G1, Lj2C849G3, Lj2C873G2, Lj2C873T5, Lj2A851G15, Lj2C854G2, Lj2C868T4, Lj2A868G26, Lj2C874G5

Cell cycle organisation > mitosis and meiosis > sister chromatid separation > cohesin regulator complex > mitotic-specific Kleisin-type component SCC1 (3):
Lj5C342T6 Lj1A568G9 Lju1074A3G37

Cell cycle organisation > mitosis and meiosis > sister chromatid separation > cohesin regulator complex > component SCC3 (2):
- Lj1C40T8
- Lj2A1184G69

Identifier: 13.3.4.1
Parent bin: Cell cycle organisation > mitosis and meiosis > sister chromatid separation
Child terms with annotated genes: Cell cycle organisation > mitosis and meiosis > sister chromatid separation > cohesin regulator complex > component SMC1/TTN8 (1); Cell cycle organisation > mitosis and meiosis > sister chromatid separation > cohesin regulator complex > component SMC3/TTN7 (9); Cell cycle organisation > mitosis and meiosis > sister chromatid separation > cohesin regulator complex > mitotic-specific Kleisin-type component SCC1 (3); Cell cycle organisation > mitosis and meiosis > sister chromatid separation > cohesin regulator complex > component SCC3 (2)
